Organism: Bos taurus

Ligands in cell-cell communication lists:
- PDYN (Proenkephalin-B): listed by ConnectomeDB2025; inferred from the human pair; PMID 9689128
- PENK (Proenkephalin-A): listed by ConnectomeDB2025; inferred from the human pair; PMID 9689128
- POMC (Pro-opiomelanocortin): listed by ConnectomeDB2025; inferred from the human pair; PMID 39009835

Receptor: OPRM1
Protein name: Mu-type opioid receptor